A KEGG organism pathway
Organism: Nitrobacter hamburgensis (Prokaryotes > Bacteria > Alphaproteobacteria > Nitrobacter)
Projected from a reference pathway through KEGG orthologs, so not all of it need apply to this organism.

Genes:
* Nham_0447: arginase [K01476; EC 3.5.3.1]
* Nham_3419: ornithine decarboxylase [K01581; EC 4.1.1.17]
* Nham_3241: Ubiquinol-cytochrome c reductase, iron-sulfur subunit [K00411; EC 7.1.1.8]
* Nham_2113: Ubiquinol-cytochrome c reductase, iron-sulfur subunit [K00411; EC 7.1.1.8]

The pathway described above: Efferocytosis - Nitrobacter hamburgensis
KEGG pathway nha04148
Class: Cellular Processes > Transport and catabolism
